A KEGG organism pathway
Organism: Thiohalocapsa sp. PB-PSB1 (Prokaryotes > Bacteria > other Gammaproteobacteria > Thiohalocapsa)
The steps and any description are KEGG's general ones. This genome's genes are matched to them by orthology.

Reaction sequence 1 (genes listed for only part of it):
1. 5-Phospho-alpha-D-ribose 1-diphosphate <=> 1-(5-Phospho-D-ribosyl)-ATP. 1-(5-Phospho-D-ribosyl)-ATP + Diphosphate <=> ATP + 5-Phospho-alpha-D-ribose 1-diphosphate (R01071, EC 2.4.2.17). Catalysed by ATP phosphoribosyltransferase: N838_26105, N838_00210; ATP phosphoribosyltransferase regulatory subunit: N838_04010.
2. 1-(5-Phospho-D-ribosyl)-ATP => Phosphoribosyl-AMP. 1-(5-Phospho-D-ribosyl)-ATP + H2O <=> Phosphoribosyl-AMP + Diphosphate (R04035, EC 3.6.1.31). Catalysed by phosphoribosyl-ATP pyrophosphohydrolase: N838_00720.
3. Phosphoribosyl-AMP => 5-(5-Phospho-D-ribosylaminoformimino)-1-(5-phosphoribosyl)-imidazole-4-carboxamide. Phosphoribosyl-AMP + H2O <=> 5-(5-Phospho-D-ribosylaminoformimino)-1-(5-phosphoribosyl)-imidazole-4-carboxamide (R04037, EC 3.5.4.19). Catalysed by phosphoribosyl-AMP cyclohydrolase: hisI (N838_21725), hisI (N838_09160).
4. 5-(5-Phospho-D-ribosylaminoformimino)-1-(5-phosphoribosyl)-imidazole-4-carboxamide <=> N-(5'-Phospho-D-1'-ribulosylformimino)-5-amino-1-(5''-phospho-D-ribosyl)-4-imidazolecarboxamide (R04640, EC 5.3.1.16). Catalysed by phosphoribosylformimino-5-aminoimidazole carboxamide ribotide isomerase: hisA (N838_30660).
5. N-(5'-Phospho-D-1'-ribulosylformimino)-5-amino-1-(5''-phospho-D-ribosyl)-4-imidazolecarboxamide => D-erythro-1-(Imidazol-4-yl)glycerol 3-phosphate. N-(5'-Phospho-D-1'-ribulosylformimino)-5-amino-1-(5''-phospho-D-ribosyl)-4-imidazolecarboxamide + L-Glutamine <=> D-erythro-1-(Imidazol-4-yl)glycerol 3-phosphate + 1-(5'-Phosphoribosyl)-5-amino-4-imidazolecarboxamide + L-Glutamate (R04558, EC 4.3.2.10). Catalysed by imidazole glycerol-phosphate synthase: N838_09350.
6. D-erythro-1-(Imidazol-4-yl)glycerol 3-phosphate => 3-(Imidazol-4-yl)-2-oxopropyl phosphate. Reaction R03457. No gene is listed for this step.
7. 3-(Imidazol-4-yl)-2-oxopropyl phosphate <=> L-Histidinol phosphate. L-Histidinol phosphate + 2-Oxoglutarate <=> 3-(Imidazol-4-yl)-2-oxopropyl phosphate + L-Glutamate (R03243, EC 2.6.1.9). Catalysed by histidinol-phosphate aminotransferase: N838_21685, N838_24150.
8. L-Histidinol phosphate => L-Histidinol. Reaction R03013. No gene is listed for this step.
9. L-Histidinol => L-Histidinal. L-Histidinol + NAD+ <=> L-Histidinal + NADH + H+ (R03012, EC 1.1.1.23). Catalysed by histidinol dehydrogenase: hisD (N838_24140).
10. L-Histidinal => L-Histidine. L-Histidinal + H2O + NAD+ <=> L-Histidine + NADH + H+ (R01163, EC 1.1.1.23). Catalysed by histidinol dehydrogenase: hisD.

Further reactions:
- L-Histidine => Hercynine. L-Histidine + 3 S-Adenosyl-L-methionine + H+ <=> Hercynine + 3 S-Adenosyl-L-homocysteine (R01169, EC 2.1.1.44). Catalysed by L-histidine Nalpha-methyltransferase: egtD (N838_20025).

This pathway is Histidine metabolism - Thiohalocapsa sp. PB-PSB1.
KEGG pathway thip00340
Class: Metabolism > Amino acid metabolism
